Organism: Homo sapiens
Evidence: text mining, prediction, high-throughput screens or automatic expansion of pathway diagrams; not curated as such by hand

Text-mined or predicted regulation:
- Transcription factors without a cited paper, each regulates transcription of [this gene product]: BATF, BCL11A, BCL3, E2F6, EBF1, EP300, IRF4, JUND, MEF2A, NFKB1, PAX5, PBX3, POU2F2, RAD21, SMC3, SP1, SPI1, SRF, TCF12, YY1 [ENCODE-distal]; CEBPA, E2F1, E2F4, ESR1, ETS1, FOS, HNF4A, MITF, STAT1, TFAP2C, ZNF263 [PAZAR, DoRothEA confidence D]; CTCF, EGR1 [ENCODE-distal, PAZAR, DoRothEA confidence D]; ELF1 [ENCODE-proximal]; GLYR1 [ReMap, DoRothEA confidence D]

Target: ARPC1A
Identifier: Q92747
Protein name: Actin-related protein 2/3 complex subunit 1A